MapMan bin: Cellular respiration > tricarboxylic acid cycle > isocitrate dehydrogenase heterodimer
Species: Citrus clementina
Database: MapMan bin assignment (PLAZA 5.0)
Identifier: 2.3.3
Parent bin: Cellular respiration > tricarboxylic acid cycle
Child terms with annotated genes: Cellular respiration > tricarboxylic acid cycle > isocitrate dehydrogenase heterodimer > catalytic component (1); Cellular respiration > tricarboxylic acid cycle > isocitrate dehydrogenase heterodimer > regulatory component (2)

Cellular respiration > tricarboxylic acid cycle > isocitrate dehydrogenase heterodimer > catalytic component (1):
LOC18038390

Cellular respiration > tricarboxylic acid cycle > isocitrate dehydrogenase heterodimer > regulatory component (2):
LOC18035427 LOC18037111
